A KEGG organism pathway
Organism: Sulfolobus sp. E11-6 (Prokaryotes > Archaea > Thermoproteota > Sulfolobus)
The steps and any description are KEGG's general ones. This genome's genes are matched to them by orthology.

Reactions
* 4-Aminobutanoate <=> Succinate semialdehyde. 4-Aminobutanoate + 2-Oxoglutarate <=> Succinate semialdehyde + L-Glutamate (R01648, EC 2.6.1.19). Catalysed by 4-aminobutyrate aminotransferase: GFS33_03520.
* L-Glutamate <=> Ammonia + 2-Oxoglutarate. L-Glutamate + NAD+ + H2O <=> 2-Oxoglutarate + Ammonia + NADH + H+ (R00243, EC 1.4.1.3). Catalysed by glutamate dehydrogenase (NAD(P)+): GFS33_11160.
* L-Glutamate <=> Ammonia + 2-Oxoglutarate. L-Glutamate + NADP+ + H2O <=> 2-Oxoglutarate + Ammonia + NADPH + H+ (R00248, EC 1.4.1.3). Catalysed by glutamate dehydrogenase (NAD(P)+): GFS33_11160.
* L-Glutamate => L-Glutamine. ATP + L-Glutamate + Ammonia <=> ADP + Orthophosphate + L-Glutamine (R00253, EC 6.3.1.2). Catalysed by glutamine synthetase: glnA (GFS33_01575), GFS33_06460, GFS33_08520.
* L-Glutamine => Ammonia + L-Glutamate. L-Glutamine + H2O <=> L-Glutamate + Ammonia (R00256, EC 3.5.1.2). Catalysed by phosphoribosylformylglycinamidine synthase subunit PurQ / glutaminase: purQ (GFS33_00360).
* 2-Oxoglutaramate => 2-Oxoglutarate. 2-Oxoglutaramate + H2O <=> 2-Oxoglutarate + Ammonia (R00269, EC 3.5.1.3). Catalysed by omega-amidase: GFS33_03210.
* L-Glutamine => D-Glucosamine 6-phosphate. L-Glutamine + D-Fructose 6-phosphate <=> L-Glutamate + D-Glucosamine 6-phosphate (R00768, EC 2.6.1.16). Catalysed by glutamine---fructose-6-phosphate transaminase (isomerizing): glmS (GFS33_01505), glmS (GFS33_07480).
* L-Glutamine => 5-Phosphoribosylamine. 5-Phosphoribosylamine + Diphosphate + L-Glutamate <=> L-Glutamine + 5-Phospho-alpha-D-ribose 1-diphosphate + H2O (R01072, EC 2.4.2.14). Catalysed by amidophosphoribosyltransferase: GFS33_00345, purF (GFS33_00350).
* (S)-1-Pyrroline-5-carboxylate <=> L-Glutamate. (S)-1-Pyrroline-5-carboxylate + NAD+ + 2 H2O <=> L-Glutamate + NADH + H+ (R00707, EC 1.2.1.88). Catalysed by 1-pyrroline-5-carboxylate dehydrogenase: GFS33_08040.
* (S)-1-Pyrroline-5-carboxylate <=> L-Glutamate. (S)-1-Pyrroline-5-carboxylate + NADP+ + 2 H2O <=> L-Glutamate + NADPH + H+ (R00708, EC 1.2.1.88). Catalysed by 1-pyrroline-5-carboxylate dehydrogenase: GFS33_08040.
* 2-Oxosuccinamate => Oxaloacetate. 2-Oxosuccinamate + H2O <=> Oxaloacetate + Ammonia (R00348, EC 3.5.1.3). Catalysed by omega-amidase: GFS33_03210.
* L-Aspartate <=> Oxaloacetate. L-Aspartate + 2-Oxoglutarate <=> Oxaloacetate + L-Glutamate (R00355, EC 2.6.1.1). Catalysed by aspartate aminotransferase: GFS33_12825.
* L-Aspartate => Oxaloacetate. L-Aspartate + H2O + Oxygen <=> Oxaloacetate + Ammonia + Hydrogen peroxide (R00357, EC 1.4.3.16). Catalysed by L-aspartate oxidase: GFS33_12330.
* L-Asparagine => L-Aspartate. L-Asparagine + H2O <=> L-Aspartate + Ammonia (R00485, EC 3.5.1.1). Catalysed by L-asparaginase / beta-aspartyl-peptidase: GFS33_08940.
* L-Aspartate => N6-(1,2-Dicarboxyethyl)-AMP. GTP + IMP + L-Aspartate <=> GDP + Orthophosphate + N6-(1,2-Dicarboxyethyl)-AMP (R01135, EC 6.3.4.4). Catalysed by adenylosuccinate synthase: GFS33_02210.
* N6-(1,2-Dicarboxyethyl)-AMP => Fumarate. N6-(1,2-Dicarboxyethyl)-AMP <=> Fumarate + AMP (R01083, EC 4.3.2.2). Catalysed by adenylosuccinate lyase: GFS33_02225.
* L-Aspartate => N-Carbamoyl-L-aspartate. Carbamoyl phosphate + L-Aspartate <=> Orthophosphate + N-Carbamoyl-L-aspartate (R01397, EC 2.1.3.2). Catalysed by aspartate carbamoyltransferase catalytic subunit: pyrB (GFS33_00430); aspartate carbamoyltransferase regulatory subunit: GFS33_00435.
* L-Aspartate => N-(L-Arginino)succinate. ATP + L-Citrulline + L-Aspartate <=> AMP + Diphosphate + N-(L-Arginino)succinate (R01954, EC 6.3.4.5). Catalysed by argininosuccinate synthase: GFS33_00320.
* N-(L-Arginino)succinate => Fumarate. N-(L-Arginino)succinate <=> Fumarate + L-Arginine (R01086, EC 4.3.2.1). Catalysed by argininosuccinate lyase: argH (GFS33_00315).

Name of this pathway: Alanine, aspartate and glutamate metabolism - Sulfolobus sp. E11-6
KEGG pathway sulo00250
Class: Metabolism > Amino acid metabolism
